MapMan bin: Protein biosynthesis > organelle machinery > plastidial ribosome > large ribosomal subunit proteome > component psRPL32
Species: Triticum aestivum
Database: MapMan bin assignment (PLAZA 5.0)
Identifier: 17.7.2.1.27
Parent bin: Protein biosynthesis > organelle machinery > plastidial ribosome > large ribosomal subunit proteome

Genes assigned to this bin (13):
rpl32, TraesCS2D03G1105300, TraesCS5B03G0641300, TraesCS7B03G0456200, TraesCS2B03G1082600, TraesCS1A03G0553700, TraesCS5D03G1007100, TraesCS3D03G1100000, TraesCS1D03G0366900, TraesCSU03G0451100, TraesCS3D03G0385800, TraesCS5D03G1073500, TraesCS4A03G0227200
